Pathway: Taurine and hypotaurine metabolism - Buchnera aphidicola F009 (Myzus persicae)
KEGG pathway bapf00430
Organism: Buchnera aphidicola F009 (Myzus persicae) (Prokaryotes > Bacteria > Enterobacteria > Buchnera)
Derived from the reference map by orthology, which does not show that the pathway is active here.
Class: Metabolism > Metabolism of other amino acids

## Phosphate acetyltransferase-acetate kinase pathway, acetyl-CoA => acetate (module M00579, complete in this genome)
(1) Acetyl-CoA <=> Acetyl phosphate. Acetyl-CoA + Orthophosphate <=> CoA + Acetyl phosphate (R00230, EC 2.3.1.8). Catalysed by phosphate acetyltransferase: pta (BUMPF009_CDS00419).
(2) Acetyl phosphate <=> Acetate. ATP + Acetate <=> ADP + Acetyl phosphate (R00315, EC 2.7.2.1). Catalysed by acetate kinase: acka (BUMPF009_CDS00420).

## Modules complete in this genome
Phosphate acetyltransferase-acetate kinase pathway, acetyl-CoA => acetate (M00579)
